One subsystem of Gut microbiome atlas model msp_1172, a genome-scale metabolic model of unclassified Christensenellaceae-Catabacteriaceae (metagenomic species pangenome msp_1172): 3 reactions.
The model file names no subsystems; reactions are grouped by the subsystem or pathway that their identifiers have in BiGG, VMH, KEGG or MetaCyc, so a group may be only a fragment of its pathway.

1. acetaldehyde:NAD+ oxidoreductase (CoA-acetylating), EC 1.2.1.10
   NAD + CoA + Acetaldehyde → NADH + Acetyl-CoA + H+  (cytosol)

2. L-Phenylalanine:2-oxoglutarate aminotransferase, EC 2.6.1.1, 2.6.1.1, 2.6.1.9, 2.6.1.5, 2.6.1.57, 2.6.1.58, 2.6.1.9
   2-Oxoglutarate + L-Phenylalanine ⇌ L-Glutamate + Phenylpyruvate  (cytosol)

3. Phenylacetate:CoA ligase, EC 6.2.1.30
   ATP + CoA + PACT → PPi + AMP + Phenylacetyl-CoA  (cytosol)

Subsystem: Phenylalanine metabolism